A KEGG organism pathway
Organism: Limnobacter thiooxidans (Prokaryotes > Bacteria > Betaproteobacteria > Limnobacter)
The steps and any description are KEGG's general ones. This genome's genes are matched to them by orthology.

## Reaction sequence 1 (genes listed for only part of it)
(1) Sulfur-carrier protein => Adenylyl-[sulfur-carrier protein]. Reaction R07459. No gene is listed for this step.
(2) Adenylyl-[sulfur-carrier protein] => Thiocarboxy-[sulfur-carrier protein]. Reaction R07461. No gene is listed for this step.
(3) New starting compound: L-Tyrosine => Iminoglycine. Reaction R10246. No gene is listed for this step.
(4) 1-Deoxy-D-xylulose 5-phosphate + Iminoglycine + Thiocarboxy-[sulfur-carrier protein] => 2-[(2R,5Z)-2-Carboxy-4-methylthiazol-5(2H)-ylidene]ethyl phosphate. 1-Deoxy-D-xylulose 5-phosphate + Iminoglycine + Thiocarboxy-[sulfur-carrier protein] <=> 2-[(2R,5Z)-2-Carboxy-4-methylthiazol-5(2H)-ylidene]ethyl phosphate + Sulfur-carrier protein + 2 H2O (R10247, EC 2.8.1.10). Catalysed by thiazole synthase: RGQ30_26060.
(5) 2-[(2R,5Z)-2-Carboxy-4-methylthiazol-5(2H)-ylidene]ethyl phosphate => 2-(2-Carboxy-4-methylthiazol-5-yl)ethyl phosphate. Reaction R09977. No gene is listed for this step.
(6) New starting compound: Aminoimidazole ribotide => 4-Amino-2-methyl-5-(phosphooxymethyl)pyrimidine. Aminoimidazole ribotide + S-Adenosyl-L-methionine <=> 4-Amino-2-methyl-5-(phosphooxymethyl)pyrimidine + 5'-Deoxyadenosine + L-Methionine + Formate + CO (R03472, EC 4.1.99.17). Catalysed by phosphomethylpyrimidine synthase: thiC (RGQ30_26160).
(7) 4-Amino-2-methyl-5-(phosphooxymethyl)pyrimidine => 4-Amino-5-hydroxymethyl-2-methylpyrimidine diphosphate. ATP + 4-Amino-2-methyl-5-(phosphooxymethyl)pyrimidine <=> ADP + 4-Amino-5-hydroxymethyl-2-methylpyrimidine diphosphate (R04509, EC 2.7.4.7). Catalysed by hydroxymethylpyrimidine/phosphomethylpyrimidine kinase: RGQ30_26010.
(8) 4-Amino-5-hydroxymethyl-2-methylpyrimidine diphosphate + 2-(2-Carboxy-4-methylthiazol-5-yl)ethyl phosphate => Thiamin monophosphate. 4-Amino-5-hydroxymethyl-2-methylpyrimidine diphosphate + 2-(2-Carboxy-4-methylthiazol-5-yl)ethyl phosphate <=> Thiamin monophosphate + Diphosphate + CO2 (R10712, EC 2.5.1.3). Catalysed by thiamine-phosphate pyrophosphorylase: thiE (RGQ30_26000).
(9) Thiamin monophosphate => Thiamin diphosphate. ATP + Thiamin monophosphate <=> ADP + Thiamin diphosphate (R00617, EC 2.7.4.16). Catalysed by thiamine-monophosphate kinase: thiL (RGQ30_07680).

## Reaction sequence 2 (genes listed for only part of it)
(1) 5-(2-Hydroxyethyl)-4-methylthiazole => 4-Methyl-5-(2-phosphooxyethyl)thiazole. Reaction R04448. No gene is listed for this step.
(2) New starting compound: 4-Amino-5-hydroxymethyl-2-methylpyrimidine => 4-Amino-2-methyl-5-(phosphooxymethyl)pyrimidine. ATP + 4-Amino-5-hydroxymethyl-2-methylpyrimidine <=> ADP + 4-Amino-2-methyl-5-(phosphooxymethyl)pyrimidine (R03471, EC 2.7.1.49). Catalysed by hydroxymethylpyrimidine/phosphomethylpyrimidine kinase: RGQ30_26010.
(3) 4-Amino-2-methyl-5-(phosphooxymethyl)pyrimidine => 4-Amino-5-hydroxymethyl-2-methylpyrimidine diphosphate. Reaction R04509 (RGQ30_26010), as in step 7 of reaction sequence 1.
(4) 4-Amino-5-hydroxymethyl-2-methylpyrimidine diphosphate + 4-Methyl-5-(2-phosphooxyethyl)thiazole => Thiamin monophosphate. 4-Amino-5-hydroxymethyl-2-methylpyrimidine diphosphate + 4-Methyl-5-(2-phosphooxyethyl)thiazole <=> Diphosphate + Thiamin monophosphate (R03223, EC 2.5.1.3). Catalysed by thiamine-phosphate pyrophosphorylase: thiE.

## Further reactions
* Thiamin monophosphate => Thiamine. Thiamin monophosphate + H2O <=> Thiamine + Orthophosphate (R02135, EC 3.1.3.100). Catalysed by ribosome biogenesis GTPase / thiamine phosphate phosphatase: rsgA (RGQ30_06560).
* Thiamin diphosphate => Thiamin monophosphate. Thiamin diphosphate + H2O <=> Thiamin monophosphate + Orthophosphate (R00615, EC 3.6.1.-). Catalysed by ribosome biogenesis GTPase / thiamine phosphate phosphatase: rsgA.
* Thiamin diphosphate => Thiamin triphosphate. Thiamin diphosphate + ADP <=> Thiamin triphosphate + AMP (R11319, EC 2.7.4.3). Catalysed by adenylate kinase: adk (RGQ30_08820).
* D-Glyceraldehyde 3-phosphate + Pyruvate => 1-Deoxy-D-xylulose 5-phosphate. Pyruvate + D-Glyceraldehyde 3-phosphate <=> 1-Deoxy-D-xylulose 5-phosphate + CO2 (R05636, EC 2.2.1.7). Catalysed by 1-deoxy-D-xylulose-5-phosphate synthase: dxs (RGQ30_08770).
* [Enzyme]-cysteine + L-Cysteine => [Enzyme]-S-sulfanylcysteine. [Enzyme]-cysteine + L-Cysteine <=> [Enzyme]-S-sulfanylcysteine + L-Alanine (R07460, EC 2.8.1.7). Catalysed by cysteine desulfurase: RGQ30_11380.

The pathway described above: Thiamine metabolism - Limnobacter thiooxidans
KEGG pathway lto00730
Class: Metabolism > Metabolism of cofactors and vitamins
